# Solute transport > carrier-mediated transport > VIT family > metal cation transporter (VIT)

Organism: Salvia bowleyana
Source: MapMan bin assignment (PLAZA 5.0)

Genes assigned to this bin (2):
- SalBow2G0350
- SalBow3G1346

Identifier: 24.2.12.1
Parent bin: Solute transport > carrier-mediated transport > VIT family
